MapMan bin: Cell wall organisation > hemicellulose > heteromannan > biosynthesis > mannan biosynthesis accessory protein
Species: Lactuca sativa
Database: MapMan bin assignment (PLAZA 5.0)
Identifier: 21.2.3.1.2
Parent bin: Cell wall organisation > hemicellulose > heteromannan > biosynthesis

Genes assigned to this bin (3):
- Lsat_1_v5_gn_4_88581
- Lsat_1_v5_gn_5_137401
- Lsat_1_v5_gn_5_84061
